vitamin E biosynthesis (tocotrienols)

Organism: Zea mays M162W
Source: MaizeGDB_E2P2_M162W E2P2 pathway table (computationally predicted pathway/genome database)

Identifier: PWY-7436
Synonyms: tocotrienol biosynthesis
Pathway class: Quinol and Quinone Biosynthesis; Vitamin Biosynthesis
Linked pathways: geranylgeranyl diphosphate -> geranylgeranyl diphosphate biosynthesis; homogentisate -> L-phenylalanine biosynthesis III (cytosolic, plants) -> 4-hydroxyphenylpyruvate biosynthesis
Evidence in the reference record: experimental
References: PMID 8827691, 23733887, 12897790, 8464850, 21223386, 22763462, 18810749, 17110122, 526275

Summary (from the reference record of this pathway):
The term vitamin E (tocochromenols) is a collective term for the eight forms of tocotrienols and tocopherols, each existing as α, β, γ, and δ species. Structurally tocotrienols and tocopherols differ only in the degree of unsaturation of their side-chain. The tocotrienol chain comprises three trans-double bonds, whereas the tocopherol chain is fully saturated. In addition, the α, β, γ, and δ species of both compound groups vary in the methylation pattern of the chromanol ring [PMID 12897790]. The tocotrienols are mostly found in monocots and a few dicots [PMID 17110122] whereas tocopherols are wider spread in the plant kingdom and dominate in the dicots [PMID 8827691]. Tocotrienols are known as potent antioxidant and because of that have been appreciated for their nutritive value in human food and animal fodder [PMID 8464850]. Moreover, health-promoting assets of tocotrienols such as anticancer properties [PMID 22095072] made this compound group commercially interesting as nutraceuticals. The biosynthetic pathway of tocotrienols (this pathway) only differs in one step from the biosynthesis of tocopherols (see vitamin E biosynthesis (tocopherols)). The first committed step of the pathway catalyzed by the homogentisate geranylgeranyl transferase (HGGT) is characterized by the high acceptance of geranylgeranyl diphosphate over the similar phytyl diphosphate which leads the way into tocopherol biosynthesis [PMID 12897790, 21223386]. All other enzymes after this step, i.e. tocopherol cyclases [PMID 18810749, 23733887] and tocopherol methyltransferases [PMID 22763462] can work with either one of the precursors and produce either tocotrienols, tocopherols or a mixture of both. This could also be demonstrated by introducing barley HGGT to species which do not produce tocotrienols, e.g. Arabidopsis, corn and tobacco. As a result of the transformation the transgenic plants produced predominantly tocotrienols and enhanced the overall production of vitamin E in those species [PMID 12897790, 21223386, 18810749, 526275].

Reactions in order:
1. geranylgeranyl diphosphate + homogentisate + H+ => diphosphate + 2-methyl-6-geranylgeranyl-1,4-benzoquinol + CO2 (EC 2.5.1.116; RXN-14929)
   enzyme: homogentisate geranylgeranyltransferase, encoded by Zm00033ab215930, Zm00033ab404530, Zm00033ab408850
2. 2-methyl-6-geranylgeranyl-1,4-benzoquinol => δ-tocotrienol (EC 5.5.1.24; RXN-14921)
   enzyme: tocopherol cyclase, encoded by Zm00033ab251370
3. S-adenosyl-L-methionine + δ-tocotrienol => S-adenosyl-L-homocysteine + β-tocotrienol + H+ (EC 2.1.1.95; RXN-14919)
   enzyme: tocopherol C-methyltransferase, encoded by Zm00033ab146490, Zm00033ab164950, Zm00033ab266710, Zm00033ab414770
4. S-adenosyl-L-methionine + 2-methyl-6-geranylgeranyl-1,4-benzoquinol => S-adenosyl-L-homocysteine + 2,3-dimethyl-6-geranylgeranyl-1,4-benzoquinol + H+ (EC 2.1.1.295; RXN-14917)
   enzyme: 2-methyl-6-phytyl-1,4-hydroquinone methyltransferase, encoded by Zm00033ab033640
   follows step 1
5. 2,3-dimethyl-6-geranylgeranyl-1,4-benzoquinol => γ-tocotrienol (EC 5.5.1.24; RXN-14922)
   no enzyme is linked to this step in the database
6. S-adenosyl-L-methionine + γ-tocotrienol => S-adenosyl-L-homocysteine + α-tocotrienol + H+ (EC 2.1.1.95; RXN-14918)
   no enzyme is linked to this step in the database

Genes (9): Zm00033ab215930, Zm00033ab404530, Zm00033ab408850, Zm00033ab251370, Zm00033ab146490, Zm00033ab164950, Zm00033ab266710, Zm00033ab414770, Zm00033ab033640
